Glycerophospholipid metabolism in Planotetraspora thailandica

Class: Membrane lipid metabolism. Proteins placed by automatic annotation (unreviewed entries).

Member: glycerol-3-phosphate dehydrogenase [NAD(P)(+)] (EC 1.1.1.94); glycerol-3-phosphate dehydrogenase (NAD(+)) (EC 1.1.1.8). Genes: gpsA (Pth03_41000, A0A8J3V694)
  sn-glycerol 3-phosphate + NAD(+) = dihydroxyacetone phosphate + NADH + H(+) [RHEA:11092]
  sn-glycerol 3-phosphate + NADP(+) = dihydroxyacetone phosphate + NADPH + H(+) [RHEA:11096]
